MapMan bin: Protein modification > phosphorylation > TKL protein kinase superfamily > LRR-X protein kinase families > protein kinase (LRR-Xc)
Species: Glycine max
Database: MapMan bin assignment (MapMan store resource 533)
Identifier: 18.4.1.10.3
Parent bin: Protein modification > phosphorylation > TKL protein kinase superfamily > LRR-X protein kinase families

Genes assigned to this bin (4):
LOC100796647 LOC100805933 LOC100796118 LOC100789684
